Pathway: Glycolysis / Gluconeogenesis - Methylomonas paludis
KEGG pathway mpad00010
Organism: Methylomonas paludis (Prokaryotes > Bacteria > other Gammaproteobacteria > Methylomonas)
Genes are placed on KEGG's reference pathway by orthology. The organism may not use every step.
Class: Metabolism > Carbohydrate metabolism

Glycolysis, core module involving three-carbon compounds (module M00002, complete in this genome):
1) Glycerone phosphate <=> D-Glyceraldehyde 3-phosphate. D-Glyceraldehyde 3-phosphate <=> Glycerone phosphate (R01015, EC 5.3.1.1). Catalysed by triosephosphate isomerase (TIM): tpiA (KEF85_10595).
2) D-Glyceraldehyde 3-phosphate <=> 3-Phospho-D-glyceroyl phosphate. D-Glyceraldehyde 3-phosphate + Orthophosphate + NAD+ <=> 3-Phospho-D-glyceroyl phosphate + NADH + H+ (R01061, EC 1.2.1.12). Catalysed by glyceraldehyde 3-phosphate dehydrogenase (phosphorylating): gap (KEF85_03310).
3) 3-Phospho-D-glyceroyl phosphate <=> 3-Phospho-D-glycerate. ATP + 3-Phospho-D-glycerate <=> ADP + 3-Phospho-D-glyceroyl phosphate (R01512, EC 2.7.2.3). Catalysed by phosphoglycerate kinase: KEF85_11260.
4) 3-Phospho-D-glycerate <=> 2-Phospho-D-glycerate. 2-Phospho-D-glycerate <=> 3-Phospho-D-glycerate (R01518, EC 5.4.2.12). Catalysed by 2,3-bisphosphoglycerate-independent phosphoglycerate mutase: gpmI (KEF85_04050).
5) 2-Phospho-D-glycerate <=> Phosphoenolpyruvate. 2-Phospho-D-glycerate <=> Phosphoenolpyruvate + H2O (R00658, EC 4.2.1.11). Catalysed by enolase 1/2/3: eno (KEF85_01670).
6) Phosphoenolpyruvate => Pyruvate. ATP + Pyruvate <=> ADP + Phosphoenolpyruvate (R00200, EC 2.7.1.40). Catalysed by pyruvate kinase: pyk (KEF85_03315).

Pyruvate oxidation, pyruvate => acetyl-CoA (module M00307, complete in this genome):
1) Pyruvate + Thiamin diphosphate => 2-(alpha-Hydroxyethyl)thiamine diphosphate. Pyruvate + Thiamin diphosphate <=> 2-(alpha-Hydroxyethyl)thiamine diphosphate + CO2 (R00014, EC 1.2.4.1). Catalysed by pyruvate dehydrogenase E1 component: aceE (KEF85_15360).
2) 2-(alpha-Hydroxyethyl)thiamine diphosphate + Enzyme N6-(lipoyl)lysine <=> [Dihydrolipoyllysine-residue acetyltransferase] S-acetyldihydrolipoyllysine + Thiamin diphosphate (R03270, EC 1.2.4.1). Catalysed by pyruvate dehydrogenase E1 component: aceE.
3) [Dihydrolipoyllysine-residue acetyltransferase] S-acetyldihydrolipoyllysine <=> Acetyl-CoA + Enzyme N6-(dihydrolipoyl)lysine. Acetyl-CoA + Enzyme N6-(dihydrolipoyl)lysine <=> CoA + [Dihydrolipoyllysine-residue acetyltransferase] S-acetyldihydrolipoyllysine (R02569, EC 2.3.1.12). Catalysed by pyruvate dehydrogenase E2 component (dihydrolipoyllysine-residue acetyltransferase): aceF (KEF85_15355).
* Alternative to steps 1-3: Pyruvate => Acetyl-CoA. Pyruvate + CoA + NAD+ <=> Acetyl-CoA + CO2 + NADH + H+ (R00209, EC 1.2.1.104). Catalysed by pyruvate dehydrogenase E1 component: aceE; dihydrolipoyl dehydrogenase: lpdA (KEF85_15350); pyruvate dehydrogenase E2 component (dihydrolipoyllysine-residue acetyltransferase): aceF. Alternatively: 2 Reduced ferredoxin + Acetyl-CoA + CO2 + 2 H+ <=> 2 Oxidized ferredoxin + Pyruvate + CoA (R01196, EC 1.2.7.1). Catalysed by pyruvate-ferredoxin/flavodoxin oxidoreductase: nifJ (KEF85_07030). Alternatively: Pyruvate + CoA + Oxidized flavodoxin <=> Acetyl-CoA + CO2 + Reduced flavodoxin (R10866, EC 1.2.8.1). Catalysed by pyruvate-ferredoxin/flavodoxin oxidoreductase: nifJ.
4) Enzyme N6-(dihydrolipoyl)lysine <=> Enzyme N6-(lipoyl)lysine. Enzyme N6-(dihydrolipoyl)lysine + NAD+ <=> Enzyme N6-(lipoyl)lysine + NADH + H+ (R07618, EC 1.8.1.4). Catalysed by dihydrolipoyl dehydrogenase: lpdA.

Glycolysis (Embden-Meyerhof pathway), glucose => pyruvate (module M00001, partly present):
1) alpha-D-Glucose => alpha-D-Glucose 6-phosphate. ATP + alpha-D-Glucose <=> ADP + alpha-D-Glucose 6-phosphate (R01786, EC 2.7.1.2). Catalysed by glucokinase: glk (KEF85_10760).
2) alpha-D-Glucose 6-phosphate <=> D-Fructose 6-phosphate (R13199, EC 5.3.1.9). Catalysed by glucose-6-phosphate isomerase: pgi (KEF85_08250), pgi (KEF85_15060).
3) D-Fructose 6-phosphate => D-Fructose 1,6-bisphosphate. Reaction R00756 or R05805. No gene is listed for this step.
4) D-Fructose 1,6-bisphosphate <=> Glycerone phosphate + D-Glyceraldehyde 3-phosphate (R01068, EC 4.1.2.13). Catalysed by fructose-bisphosphate aldolase, class I: KEF85_08195; fructose-bisphosphate aldolase, class II: fba (KEF85_03045), fbaA (KEF85_12810).
5) Glycerone phosphate <=> D-Glyceraldehyde 3-phosphate. Reaction R01015 (tpiA), as in step 1 of module M00002.
6) D-Glyceraldehyde 3-phosphate <=> 3-Phospho-D-glyceroyl phosphate. Reaction R01061 (gap), as in step 2 of module M00002.
7) 3-Phospho-D-glyceroyl phosphate <=> 3-Phospho-D-glycerate. Reaction R01512 (KEF85_11260), as in step 3 of module M00002.
8) 3-Phospho-D-glycerate <=> 2-Phospho-D-glycerate. Reaction R01518 (gpmI), as in step 4 of module M00002.
9) 2-Phospho-D-glycerate <=> Phosphoenolpyruvate. Reaction R00658 (eno), as in step 5 of module M00002.
10) Phosphoenolpyruvate => Pyruvate. Reaction R00200 (pyk), as in step 6 of module M00002.

Further reactions:
* D-Fructose 1,6-bisphosphate => D-Fructose 6-phosphate. D-Fructose 1,6-bisphosphate + H2O <=> D-Fructose 6-phosphate + Orthophosphate (R00762, EC 3.1.3.11). Catalysed by fructose-1,6-bisphosphatase I: KEF85_06670.
* beta-D-Glucose => beta-D-Glucose 6-phosphate. ATP + beta-D-Glucose <=> ADP + beta-D-Glucose 6-phosphate (R01600, EC 2.7.1.2). Catalysed by glucokinase: glk.
* alpha-D-Glucose 6-phosphate <=> beta-D-Glucose 6-phosphate (R02739, EC 5.3.1.9). Catalysed by glucose-6-phosphate isomerase: pgi.
* alpha-D-Glucose 6-phosphate <=> beta-D-Fructose 6-phosphate (R02740, EC 5.3.1.9). Catalysed by glucose-6-phosphate isomerase: pgi.
* D-Fructose 6-phosphate <=> D-Fructose 1,6-bisphosphate. Diphosphate + D-Fructose 6-phosphate <=> Orthophosphate + D-Fructose 1,6-bisphosphate (R00764, EC 2.7.1.90). Catalysed by diphosphate-dependent phosphofructokinase: KEF85_02765.
* Pyruvate <=> Phosphoenolpyruvate. ATP + Pyruvate + Orthophosphate <=> AMP + Phosphoenolpyruvate + Diphosphate (R00206, EC 2.7.9.1). Catalysed by pyruvate, orthophosphate dikinase: ppdK (KEF85_06810).
* Acetate => Acetyl-CoA. ATP + Acetate + CoA <=> AMP + Diphosphate + Acetyl-CoA (R00235, EC 6.2.1.1). Catalysed by acetyl-CoA synthetase: acs (KEF85_11330).
* Ethanol <=> Acetaldehyde. Ethanol + NADP+ <=> Acetaldehyde + NADPH + H+ (R00746, EC 1.1.1.2). Catalysed by alcohol dehydrogenase (NADP+): KEF85_07995, KEF85_09605.
* Ethanol <=> Acetaldehyde. Ethanol + NAD+ <=> Acetaldehyde + NADH + H+ (R00754, EC 1.1.1.1). Catalysed by alcohol dehydrogenase, propanol-preferring: KEF85_08200.
* D-Glucose 1-phosphate => alpha-D-Glucose. D-Glucose 1-phosphate + H2O <=> alpha-D-Glucose + Orthophosphate (R00947, EC 3.1.3.10). Catalysed by glucose-1-phosphatase: KEF85_06495.
* D-Glucose 1-phosphate <=> alpha-D-Glucose 6-phosphate (R00959, EC 5.4.2.2). Catalysed by phosphoglucomutase: KEF85_16735.
* Ethanol <=> Acetaldehyde. Ethanol + 2 Ferricytochrome cL <=> Acetaldehyde + 2 Ferrocytochrome cL + 2 H+ (R09127, EC 1.1.2.7). Catalysed by methanol dehydrogenase (cytochrome c) subunit 1: KEF85_12465; methanol dehydrogenase (cytochrome c) subunit 2: KEF85_12450.

Modules complete in this genome:
* Glycolysis, core module involving three-carbon compounds (M00002)
* Pyruvate oxidation, pyruvate => acetyl-CoA (M00307)
